Isopentenyl diphosphate biosynthesis via mevalonate pathway in Enterococcus ureilyticus

Class: Isoprenoid biosynthesis. Proteins placed by automatic annotation (unreviewed entries).

Other members. Genes: BCR24_12685 (A0A1E5HEJ5), BCR24_12675 (A0A1E5HET6)
